Protein homeostasis > ubiquitin-proteasome system > N-degron pathways > Ac/N-degron pathway > Doa10 E3 ubiquitin ligase complex > E2 ubiquitin-conjugating component Ubc32
Lotus japonicus, MapMan bin assignment (PLAZA 5.0)

Identifier: 19.2.1.1.1.2
Parent bin: Protein homeostasis > ubiquitin-proteasome system > N-degron pathways > Ac/N-degron pathway > Doa10 E3 ubiquitin ligase complex

Genes assigned to this bin (2):
- Lj4g0019830
- Lj6g0011500
